Organism: Clostridium tagluense. Proteins placed by automatic annotation (unreviewed entries).

Sub-pathway: UMP from uracil
Step 1 of 1: uracil phosphoribosyltransferase (EC 2.4.2.9). Genes: upp (Ctaglu_01640, A0A401UG56)
  UMP + diphosphate = 5-phospho-alpha-D-ribose 1-diphosphate + uracil [RHEA:13017]

Sub-pathway: UMP from uridine
Step 1 of 1: uridine/cytidine kinase (EC 2.7.1.48). Genes: udk_2 (Ctaglu_38360, A0A401URN8)
  uridine + ATP = UMP + ADP + H(+) [RHEA:16825]
  cytidine + ATP = CMP + ADP + H(+) [RHEA:24674]

Pathway: UMP biosynthesis via salvage pathway (pyrimidine metabolism) in Clostridium tagluense.
